Amino acid metabolism > degradation > aromatic amino acid > aromatic amino acid decarboxylase
Brassica oleracea, MapMan bin assignment (PLAZA 5.0)

Identifier: 4.2.8.3
Parent bin: Amino acid metabolism > degradation > aromatic amino acid

Genes assigned to this bin (4):
- BolC1t01049H
- BolC7t40517H
- BolC8t51785H
- BolC9t54426H
